# Carotenoid biosynthesis - Nocardiopsis alba
KEGG pathway nal00906
Organism: Nocardiopsis alba (Prokaryotes > Bacteria > Actinomycetota > Nocardiopsis)
Genes are placed on KEGG's reference pathway by orthology. The organism may not use every step.
Only part of this genome's gene assignments is listed here.
Class: Metabolism > Metabolism of terpenoids and polyketides

## Lycopene biosynthesis, geranylgeranyl-PP => lycopene (module M00097, complete in this genome)
(1) Geranylgeranyl diphosphate => Prephytoene diphosphate. 2 Geranylgeranyl diphosphate <=> Diphosphate + Prephytoene diphosphate (R02065, EC 2.5.1.32). Catalysed by 15-cis-phytoene synthase: B005_0710.
(2) Prephytoene diphosphate => 15-cis-Phytoene. Prephytoene diphosphate <=> Diphosphate + 15-cis-Phytoene (R04218, EC 2.5.1.32). Catalysed by 15-cis-phytoene synthase: B005_0710.
(3) 15-cis-Phytoene => 15,9'-dicis-Phytofluene. Reaction R09653.
(4) 15,9'-dicis-Phytofluene => 9,15,9'-tricis-zeta-Carotene. Reaction R09654.
(5) 9,15,9'-tricis-zeta-Carotene => 9,9'-dicis-zeta-Carotene. Reaction R09655.
(6) 9,9'-dicis-zeta-Carotene => 7,9,9'-tricis-Neurosporene. Reaction R09656.
(7) 7,9,9'-tricis-Neurosporene => 7,9,7',9'-tetracis-Lycopene. Reaction R09658.
(8) 7,9,7',9'-tetracis-Lycopene => Lycopene. Reaction R07512.
(9) From the product of step 2: 15-cis-Phytoene => all-trans-Phytofluene. 15-cis-Phytoene + Acceptor <=> all-trans-Phytofluene + Reduced acceptor (R09692, EC 1.3.99.28, 1.3.99.29, 1.3.99.31). Catalysed by phytoene desaturase: crtI (B005_0711).
(10) all-trans-Phytofluene => all-trans-zeta-Carotene. all-trans-Phytofluene + Acceptor <=> all-trans-zeta-Carotene + Reduced acceptor (R04787, EC 1.3.99.28, 1.3.99.29, 1.3.99.31). Catalysed by phytoene desaturase: crtI.
(11) all-trans-zeta-Carotene => all-trans-Neurosporene. all-trans-zeta-Carotene + Reduced acceptor + Oxygen <=> all-trans-Neurosporene + 2 H2O + Acceptor (R04798, EC 1.3.99.26, 1.3.99.28, 1.3.99.31). Catalysed by phytoene desaturase: crtI.
(12) all-trans-Neurosporene => Lycopene. all-trans-Neurosporene + Reduced acceptor + Oxygen <=> Lycopene + Acceptor + 2 H2O (R04800, EC 1.3.99.26, 1.3.99.31). Catalysed by phytoene desaturase: crtI.

## Zeaxanthin biosynthesis, lycopene => beta-carotene => zeaxanthin (module M01045, partly present)
(1) Lycopene <=> gamma-Carotene (R05341, EC 5.5.1.19). Catalysed by lycopene beta-cyclase: B005_0704.
(2) gamma-Carotene <=> beta-Carotene (R03824, EC 5.5.1.19). Catalysed by lycopene beta-cyclase: B005_0704.
(3) beta-Carotene => beta-Cryptoxanthin. Reaction R07558.
(4) beta-Cryptoxanthin => Zeaxanthin. Reaction R07559.

## Further reactions
delta-Carotene <=> alpha-Carotene (R06962, EC 5.5.1.19). Catalysed by lycopene beta-cyclase: B005_0704.
Prephytoene diphosphate => 15-cis-Phytoene. Prephytoene diphosphate <=> all-trans-Phytoene + Diphosphate (R07270, EC 2.5.1.32). Catalysed by 15-cis-phytoene synthase: B005_0710.
all-trans-Neurosporene <=> beta-Zeacarotene (R04801, EC 5.5.1.19). Catalysed by lycopene beta-cyclase: B005_0704.
beta-Zeacarotene <=> 7,8-Dihydro-beta-carotene (R07856, EC 5.5.1.19). Catalysed by lycopene beta-cyclase: B005_0704.

## Modules complete in this genome
Lycopene biosynthesis, geranylgeranyl-PP => lycopene (M00097)
